Hypericibacter-adhaerens (paromita98/RECONSTRUCTION-OF-GENOME-SCALE-METABOLIC-MODEL): melatonin degradation II
Organism: Hypericibacter adhaerens
18 reactions.

1. Tryptamine:oxygen oxidoreductase(deaminating)(flavin-containing) (rxn01564_c0), EC 1.4.3.4, 1.4.3.9
   H2O + O2 + Tryptamine -> H2O2 + NH3 + Indoleacetaldehyde  (cytosol)
   KEGG R02173; MetaNetX MNXR104952

2. Tyramine:oxygen oxidoreductase(deaminating)(flavin-containing) (rxn01715_c0), EC 1.4.3.4, 1.4.3.9
   H2O + O2 + Tyramine -> H2O2 + NH3 + 4-Hydroxyphenylacetaldehyde  (cytosol)
   KEGG R02382; MetaNetX MNXR104996

3. Aminoacetone:oxygen oxidoreductase(deaminating)(flavin-containing) (rxn01833_c0), EC 1.4.3.4, 1.4.3.9
   H2O + O2 + Aminoacetone -> H2O2 + NH3 + 2-Oxopropanal  (cytosol)
   KEGG R02529; MetaNetX MNXR95149

4. 4-[(1R)-2-Amino-1-hydroxyethyl]-1,2-benzenediol:oxygen oxidoreductase(deaminating)(flavin-containing) (rxn01836_c0), EC 1.4.3.4, 1.4.3.9
   H2O + O2 + Arterenol -> H2O2 + NH3 + 3,4-Dihydroxymandelaldehyde  (cytosol)
   KEGG R02532; MetaNetX MNXR94988

5. Phenethylamine:oxygen oxidoreductase (deaminating) (rxn01903_c0), EC 1.4.3.4, 1.4.3.9
   H2O + O2 + Phenethylamine -> H2O2 + NH3 + alpha-Tolualdehyde  (cytosol)
   KEGG R02613; MetaNetX MNXR102461

6. 5-Hydroxytryptamine:oxygen oxidoreductase(deaminating)(flavin-containing) (rxn02081_c0), EC 1.4.3.4, 1.4.3.9
   H2O + O2 + Serotonin -> H2O2 + NH3 + 5-Hydroxyindoleacetaldehyde  (cytosol)
   KEGG R02908; MetaNetX MNXR95082

7. 4-[(1R)-1-Hydroxy-2-(methylamino)ethyl]-1,2-benzenediol:oxygen oxidoreductase(deaminating)(flavin-containing) (rxn02087_c0), EC 1.4.3.4, 1.4.3.9
   H2O + O2 + L-Adrenaline -> H2O2 + Methanamine + 3,4-Dihydroxymandelaldehyde  (cytosol)
   KEGG R02919; MetaNetX MNXR107825

8. N-Acetylputrescine:oxygen oxidoreductase(deaminating)(flavin-containing) (rxn02826_c0), EC 1.4.3.4, 1.4.3.9
   H2O + O2 + N-Acetylputrescine -> H2O2 + NH3 + N4-Acetylaminobutanal  (cytosol)
   KEGG R04025; MetaNetX MNXR95900

9. 4-(2-Aminoethyl)-1,2-benzenediol:oxygen oxidoreductase(deaminating)(flavin-containing) (rxn02993_c0), EC 1.4.3.4, 1.4.3.9
   H2O + O2 + Dopamine -> H2O2 + NH3 + Protocatechuatealdehyde  (cytosol)
   KEGG R04300; MetaNetX MNXR94989

10. N-Methylhistamine:oxygen oxidoreductase (deaminating) (copper-containing) (rxn03195_c0), EC 1.4.3.4, 1.4.3.9
   H2O + O2 + 3-Methylhistamine -> H2O2 + NH3 + Methylimidazoleacetaldehyde  (cytosol)
   KEGG R04674; MetaNetX MNXR109037

11. 3-Methoxytyramine:oxygen oxidoreductase (deaminating) (copper-containing) (rxn03342_c0), EC 1.4.3.4, 1.4.3.9
   H2O + O2 + 3-Methoxytyramine -> H2O2 + NH3 + 3-Methoxy-4-hydroxyphenylacetaldehyde  (cytosol)
   KEGG R04890; MetaNetX MNXR94931

12. L-Normetanephrine:oxygen oxidoreductase (deaminating) (copper-containing) (rxn03345_c0), EC 1.4.3.4, 1.4.3.9
   H2O + O2 + L-Normetanephrine -> H2O2 + NH3 + 3-Methoxy-4-hydroxyphenylglycolaldehyde  (cytosol)
   KEGG R04893; MetaNetX MNXR109198

13. L-Metanephrine:oxygen oxidoreductase (deaminating) (flavin-containing) (rxn03346_c0), EC 1.4.3.4, 1.4.3.9
   H2O + O2 + L-Metanephrine -> H2O2 + Methanamine + 3-Methoxy-4-hydroxyphenylglycolaldehyde  (cytosol)
   KEGG R04894; MetaNetX MNXR109199

14. 3-Hydroxykynurenamine:oxygen oxidoreductase(deaminating)(flavin-containing) (rxn03358_c0), EC 1.4.3.4, 1.4.3.9
   O2 + 3-Hydroxykynurenamine -> H2O2 + NH3 + Quinoline-4,8-diol  (cytosol)
   KEGG R04907; MetaNetX MNXR94907

15. 5-Hydroxykynurenamine:oxygen oxidoreductase(deaminating)(flavin-containing) (rxn03359_c0), EC 1.4.3.4, 1.4.3.9
   O2 + 5-Hydroxykynurenamine -> H2O2 + NH3 + Quinoline-4,6-diol  (cytosol)

16. didemethylcitalopram:oxygen oxidoreductase(deaminating)(flavin-containing) (rxn11875_c0), EC 1.4.3.4, 1.4.3.9
   H2O + O2 + Didemethylcitalopram -> H2O2 + NH3 + Citalopram aldehyde  (cytosol)
   KEGG R08348; MetaNetX MNXR97217

17. Citalopram:oxygen oxidoreductase(deaminating)(flavin-containing) (rxn12038_c0), EC 1.4.3.4, 1.4.3.9
   H2O + O2 + Citalopram -> H2O2 + (CH3)2NH + Citalopram aldehyde  (cytosol)
   KEGG R08346; MetaNetX MNXR111897

18. Demethylcitalopram:oxygen oxidoreductase(deaminating)(flavin-containing) (rxn12039_c0), EC 1.4.3.4, 1.4.3.9
   H2O + O2 + Demethylcitalopram -> H2O2 + Methanamine + Citalopram aldehyde  (cytosol)
   KEGG R08347; MetaNetX MNXR111898